MapMan bin: Protein degradation > peptide tagging > Related-to-Ubiquitin (RUB/NEDD8)-anchor modification (neddylation) > RUB maturation > DEN1 deneddylase
Species: Galdieria sulphuraria
Database: MapMan bin assignment (Mercator4 X4, Ensembl Plants 39)
Identifier: 19.4.3.2.3
Parent bin: Protein degradation > peptide tagging > Related-to-Ubiquitin (RUB/NEDD8)-anchor modification (neddylation) > RUB maturation

Genes assigned to this bin (1):
- Gasu_47060 (sentrin-specific protease)
